AGORA2 Brachyspira aalborgi PC2022III: Vitamin B6 metabolism
Organism: Brachyspira aalborgi PC2022III
7 reactions and 4 genes.

1. 4-Hydroxy-L-threonine synthase (4HTHRS), EC 4.2.3.1
   Water + O-Phospho-4-hydroxy-L-threonine → 4-Hydroxy-L-threonine + hydrogenphosphate  (cytosol)
   Genes: Brachyspira_aalborgi_PC2022III__.RAST.CDS.1609
   MetaNetX MNXR239

2. Erythrose 4-phosphate dehydrogenase (E4PD), EC 1.2.1.72
   D-Erythrose 4-phosphate + Water + Nicotinamide adenine dinucleotide ⇌ 4-Phospho-D-erythronate + 2 proton + Nicotinamide adenine dinucleotide - reduced  (cytosol)
   Genes: Brachyspira_aalborgi_PC2022III__.RAST.CDS.2387
   MetaNetX MNXR1822

3. NAD-dependent threonine 4-phosphate dehydrogenase (PHTHRDH), EC 1.1.1.262
   Nicotinamide adenine dinucleotide + O-Phospho-4-hydroxy-L-threonine ⇌ 2-Amino-3-oxo-4-phosphonooxybutyrate + proton + Nicotinamide adenine dinucleotide - reduced  (cytosol)
   Genes: Brachyspira_aalborgi_PC2022III__.RAST.CDS.2146
   MetaNetX MNXR85368

4. Pyridoxine biosynthesis glutamine amidotransferase (PLPS), EC 2.4.2.-
   Glyceraldehyde 3-phosphate + L-glutamine + D-ribulose 5-phosphate(2-) → L-glutamate + 3 Water + proton + hydrogenphosphate + Pyridoxal 5-phosphate  (cytosol)
   MetaNetX MNXR79873

5. Pyridoxamine Kinase (PYDAMK), EC 2.7.1.35
   ATP + Pyridoxamine → ADP + proton + Pyridoxamine 5-phosphate  (cytosol)
   Genes: Brachyspira_aalborgi_PC2022III__.RAST.CDS.395
   Rhea 25107; KEGG R02493; MetaNetX MNXR103357

6. Pyridoxal Kinase (PYDXK), EC 2.7.1.35
   ATP + Pyridoxal → ADP + proton + Pyridoxal 5-phosphate  (cytosol)
   Genes: Brachyspira_aalborgi_PC2022III__.RAST.CDS.395
   Rhea 10227; KEGG R00174; MetaNetX MNXR103361

7. Pyridoxine Kinase (PYDXNK), EC 2.7.1.35
   ATP + Pyridoxine → ADP + proton + Pyridoxine 5-phosphate  (cytosol)
   Genes: Brachyspira_aalborgi_PC2022III__.RAST.CDS.395
   Rhea 25111; KEGG R01909; MetaNetX MNXR103362

Genes: Brachyspira_aalborgi_PC2022III__.RAST.CDS.1609, Brachyspira_aalborgi_PC2022III__.RAST.CDS.2387, Brachyspira_aalborgi_PC2022III__.RAST.CDS.2146, Brachyspira_aalborgi_PC2022III__.RAST.CDS.395